lactose biosynthetic pathway
Canis lupus familiaris, Rat Genome Database Pathway Ontology annotations

Those reactions involved in the synthesis of lactose, the major sugar in milk.

Identifier: PW:0002072
Parent terms: is a lactose metabolic pathway
Evidence codes: ISO sequence orthology

Genes annotated directly: ISO from SMPDB (9):
B4GALT1, CANT1, CMPK1, G6PC1, GALT, LALBA, NME2, SLC2A1, UGP2
